Pathway: Starch and sucrose metabolism - Populus euphratica (Euphrates poplar)
KEGG pathway peu00500
Organism: Populus euphratica (Euphrates poplar) (Eukaryotes > Plants > Eudicots > Willow family)
Genes are placed on KEGG's reference pathway by orthology. The organism may not use every step.
Class: Metabolism > Carbohydrate metabolism

[Glycogen biosynthesis, glucose-1P => glycogen/starch (module M00854, complete in this genome)]
1) D-Glucose 1-phosphate => UDP-glucose. UTP + D-Glucose 1-phosphate <=> Diphosphate + UDP-glucose (R00289, EC 2.7.7.9). Catalysed by UTP--glucose-1-phosphate uridylyltransferase: 105135290, 105115738.
2) UDP-glucose => Amylose. UDP-glucose + Amylose <=> UDP + Amylose (R00292, EC 2.4.1.242). Catalysed by granule-bound starch synthase: 105135026, 105136810.
3) From the substrate of step 1: D-Glucose 1-phosphate => ADP-glucose. ATP + D-Glucose 1-phosphate <=> Diphosphate + ADP-glucose (R00948, EC 2.7.7.27). Catalysed by glucose-1-phosphate adenylyltransferase: ADG1 (105113633), 105136291, APL1 (105132420), 105119034, 105111555, 105134688, 105142287, 105113120, 105128766, 105111020.
4) ADP-glucose => Amylose. ADP-glucose + Amylose <=> ADP + Amylose (R02421, EC 2.4.1.21, 2.4.1.242). Catalysed by starch synthase: SS2 (105133451), 105120883, SS1 (105139762), SS4 (105113166), 105118365, 105134790, 105123836, 105118118; granule-bound starch synthase: 105135026, 105136810.
5) Amylose <=> Starch (R02110, EC 2.4.1.18). Catalysed by 1,4-alpha-glucan branching enzyme: EMB2729 (105141855), 105117825, 105137245, 105121796.

[Glycogen degradation, glycogen => glucose-6P (module M00855, partly present)]
1) Starch => D-Glucose 1-phosphate. Starch + Orthophosphate <=> Amylose + D-Glucose 1-phosphate (R02111, EC 2.4.1.1). Catalysed by glycogen phosphorylase: 105116569, PHS2 (105131084), 105127985, 105117612; 4-alpha-glucanotransferase: DPE1 (105126435), 105136895, 105137330.
2) D-Glucose 1-phosphate <=> D-Glucose 6-phosphate (R08639, EC 5.4.2.2). Catalysed by phosphoglucomutase: 105129594, 105125194, 105135434, 105137563.

[Further reactions]
  Starch => Maltodextrin. Starch + n H2O <=> (n+1) Maltodextrin (R11261, EC 3.2.1.68). Catalysed by isoamylase: 105122589, 105119723, 105120988, DBE1 (105113177), 105120391.
  D-Glucose => D-Glucose 6-phosphate. ATP + D-Glucose <=> ADP + D-Glucose 6-phosphate (R00299, EC 2.7.1.1). Catalysed by hexokinase: 105140348, HKL1 (105131016), HXK3 (105140106), 105108362, 105118217, HKL3 (105123790), 105113590.
  alpha,alpha-Trehalose => D-Glucose. alpha,alpha-Trehalose + H2O <=> 2 D-Glucose (R00010, EC 3.2.1.28). Catalysed by alpha,alpha-trehalase: 105118704, 105127285, 105124224, 105124225.
  D-Glucose 6-phosphate <=> D-Fructose 6-phosphate (R00771, EC 5.3.1.9). Catalysed by glucose-6-phosphate isomerase: PGI1 (105120419), 105123859.
  UDP-glucose + D-Glucose 6-phosphate => alpha,alpha'-Trehalose 6-phosphate. UDP-glucose + alpha-D-Glucose 6-phosphate <=> UDP + alpha,alpha'-Trehalose 6-phosphate (R02737, EC 2.4.1.15). Catalysed by trehalose 6-phosphate synthase/phosphatase: 105135967, 105107531, 105139550, 105121543, 105128565, 105140416, 105121259, 105128257, 105139711, ATTPS6 (105123742), 105133253, 105114983, 105125559.
  alpha,alpha'-Trehalose 6-phosphate => alpha,alpha-Trehalose. alpha,alpha'-Trehalose 6-phosphate + H2O <=> alpha,alpha-Trehalose + Orthophosphate (R02778, EC 3.1.3.12). Catalysed by trehalose 6-phosphate phosphatase: 105130268, 105138992, 105109006, 105119766, 105124450, 105121365, 105132259, 105129534, 105111773, 105107801; trehalose 6-phosphate synthase/phosphatase: 105135967, 105107531, 105139550, 105121543, 105128565, 105140416, 105121259, 105128257, 105139711, ATTPS6, 105133253, 105114983, 105125559.
  Cellobiose => D-Glucose. Cellobiose + H2O <=> 2 D-Glucose (R00306, EC 3.2.1.21). Catalysed by beta-glucosidase: 105126170, 105128060, BGLU40 (105116518), BGLU42 (105118503), 105121389, 105131183, BGLU41 (105142360), 105126169, 105113360, 105113364, 105113365, 105114540, 105114541, 105119063, 105134954; beta-glucosidase: 105131075, 105110914, 105131604, 105131605, 105123529; beta-glucosidase: 105134837, 105134840, 105134841, 105138172, 105135774, 105108035, 105134834.
  Cellulose => Cellodextrin. Cellulose + H2O <=> Cellulose + Cellodextrin (R11307, EC 3.2.1.4). Catalysed by endoglucanase: 105134478, GH9B13 (105137782), 105107578, 105141764, GH9C1 (105114152), KOR2 (105115628), 105115674, 105115675, 105127340, 105135433, CEL3 (105111280), 105118368, GH9A4 (105122112), 105124159, 105125211, 105127394, 105137624, 105137625, 105138733, 105124264.
  Cellodextrin => Cellobiose + D-Glucose. Cellodextrin + (n-2) H2O <=> (n-2) D-Glucose + Cellobiose (R02887, EC 3.2.1.21). Catalysed by beta-glucosidase: 105126170, 105128060, BGLU40, BGLU42, 105121389, 105131183, BGLU41, 105126169, 105113360, 105113364, 105113365, 105114540, 105114541, 105119063, 105134954; beta-glucosidase: 105131075, 105110914, 105131604, 105131605, 105123529; beta-glucosidase: 105134837, 105134840, 105134841, 105138172, 105135774, 105108035, 105134834.
  Cellodextrin <=> Cellobiose (R11308, EC 3.2.1.4). Catalysed by endoglucanase: 105134478, GH9B13, 105107578, 105141764, GH9C1, KOR2, 105115674, 105115675, 105127340, 105135433, CEL3, 105118368, GH9A4, 105124159, 105125211, 105127394, 105137624, 105137625, 105138733, 105124264.
  ADP-glucose => D-Glucose 1-phosphate. ADP-glucose + H2O <=> AMP + D-Glucose 1-phosphate (R00951, EC 3.6.1.21). Catalysed by ADP-sugar diphosphatase: NUDX14 (105132201).
  Starch <=> Dextrin + Maltose (R02112, EC 3.2.1.1, 3.2.1.2). Catalysed by alpha-amylase: AMY3 (105123621), AMY2 (105132892), AMY1 (105120627), 105107752; beta-amylase: BAM2 (105133769), 105130962, 105137442, 105135030, 105121636, 105127291, 105129385, 105112411, BAM7 (105124872), 105124232, BMY2 (105128146).
  Maltose => D-Glucose. Maltose + H2O <=> 2 D-Glucose (R00028, EC 3.2.1.20). Catalysed by alpha-glucosidase: 105117413, 105115296, 105136795, 105136796, 105136797.
  Maltose => D-Glucose + Amylose. Amylose + n D-Glucose <=> n Maltose (R05196, EC 2.4.1.25). Catalysed by 4-alpha-glucanotransferase: DPE1, 105136895, 105137330.
  Maltodextrin => Maltose. Maltodextrin + H2O <=> Maltose (R11262, EC 3.2.1.1, 3.2.1.2). Catalysed by alpha-amylase: AMY3, AMY2, AMY1, 105107752; beta-amylase: BAM2, 105130962, 105137442, 105135030, 105121636, 105127291, 105129385, 105112411, BAM7, 105124232, BMY2.
  UDP-glucose => D-Glucose 1-phosphate. UDP-glucose + H2O <=> UMP + D-Glucose 1-phosphate (R00287, EC 3.6.1.9). Catalysed by ectonucleotide pyrophosphatase/phosphodiesterase family member 1/3: 105117405, 105117899.
  UDP-glucose => Sucrose 6'-phosphate. UDP-glucose + D-Fructose 6-phosphate <=> UDP + Sucrose 6'-phosphate (R00766, EC 2.4.1.14). Catalysed by sucrose-phosphate synthase: 105137770, 105140471, 105122656, 105121058, 105134043, ATSPS4F (105115760).
  Sucrose 6'-phosphate => Sucrose. Sucrose 6'-phosphate + H2O <=> Sucrose + Orthophosphate (R00805, EC 3.1.3.24). Catalysed by sucrose-6-phosphatase: 105138205, 105141578, 105131608.
  Sucrose => D-Glucose + D-Fructose. Sucrose + H2O <=> D-Fructose + D-Glucose (R00801, EC 3.2.1.20, 3.2.1.26). Catalysed by alpha-glucosidase: 105117413, 105115296, 105136795, 105136796, 105136797; beta-fructofuranosidase: CWINV4 (105110754), 105111134, 105124441, 105115681, 105132258, 105107803, 105122185, ATBFRUCT1 (105122184).
  D-Fructose => D-Fructose 6-phosphate. ATP + D-Fructose <=> ADP + D-Fructose 6-phosphate (R00760, EC 2.7.1.1, 2.7.1.4). Catalysed by hexokinase: 105140348, HKL1, HXK3, 105108362, 105118217, HKL3, 105113590; fructokinase: 105129596, 105119687, 105109695, 105137561, 105107332, 105123483, 105134403, 105127038.
  D-Fructose + UDP-glucose => Sucrose. UDP-glucose + D-Fructose <=> UDP + Sucrose (R00806, EC 2.4.1.13). Catalysed by sucrose synthase: 105139213, 105135236, 105136321, 105115703, 105112458, 105142024, 105110371.
  Sucrose 6-phosphate => D-Fructose + D-Glucose 6-phosphate. Sucrose 6-phosphate + H2O <=> D-Fructose + D-Glucose 6-phosphate (R03921, EC 3.2.1.26). Catalysed by beta-fructofuranosidase: CWINV4, 105111134, 105124441, 105115681, 105132258, 105107803, 105122185, ATBFRUCT1.
  1,3-beta-D-Glucan => D-Glucose. 1,3-beta-D-Glucan + H2O <=> D-Glucose + 1,3-beta-D-Glucan (R00308, EC 3.2.1.39). Catalysed by glucan endo-1,3-beta-glucosidase 1/2/3: 105112982, 105141428, 105125242, 105123777, 105108808, 105113524; glucan endo-1,3-beta-glucosidase 4: 105126106, 105142337, 105119579; glucan endo-1,3-beta-glucosidase 5/6: 105117718, 105120878, 105109854.
  beta-D-Glucoside => D-Glucose. beta-D-Glucoside + H2O <=> D-Glucose + ROH (R03527, EC 3.2.1.21). Catalysed by beta-glucosidase: 105126170, 105128060, BGLU40, BGLU42, 105121389, 105131183, BGLU41, 105126169, 105113360, 105113364, 105113365, 105114540, 105114541, 105119063, 105134954; beta-glucosidase: 105131075, 105110914, 105131604, 105131605, 105123529; beta-glucosidase: 105134837, 105134840, 105134841, 105138172, 105135774, 105108035, 105134834.

[Modules complete in this genome]
  Glycogen biosynthesis, glucose-1P => glycogen/starch (M00854)
